Pathway: Type I diabetes mellitus - Propithecus coquereli (Coquerel's sifaka)
KEGG pathway pcoq04940
Organism: Propithecus coquereli (Coquerel's sifaka) (Eukaryotes > Animals > Mammals > Primates)
The steps and any description are KEGG's general ones. This genome's genes are matched to them by orthology.
Class: Human Diseases > Endocrine and metabolic disease

Type I diabetes mellitus is a disease that results from autoimmune destruction of the insulin-producing beta-cells. Certain beta-cell proteins act as autoantigens after being processed by antigen-presenting cell (APC), such as macrophages and dendritic cells, and presented in a complex with MHC-II molecules on the surface of the APC. Then immunogenic signals from APC activate CD4+ T cells, predominantly of the Th1 subset. Antigen-activated Th1 cells produce IL-2 and IFNgamma. They activate macrophages and cytotoxic CD8+ T cells, and these effector cells may kill islet beta-cells by one or both of two types of mechanisms: (1) direct interactions of antigen-specific cytotoxic T cells with a beta-cell autoantigen-MHC-I complex on the beta-cell, and (2) non-specific inflammatory mediators, such as free radicals/oxidants and cytokines (IL-1, TNFalpha, TNFbeta, IFNgamma). Type I diabetes is a polygenic disease. One of the principle determining genetic factors in diabetes incidence is the inheritance of mutant MHC-II alleles. Another plausible candidate gene is the insulin gene.

Interactions and regulation (reference wiring, genes placed by orthology)
  CD80/CD86 activates CD28.
  105810148 [MHC2] group (105810148 [MHC2], 105817835 [MHC2], 105817913 [MHC2], 105824372 [MHC2], 105824381 [MHC2], 105824383 [MHC2], 105824384 [MHC2], 105824385 [MHC2], 105824386 [MHC2], 105824388 [MHC2], 105824389 [MHC2]) activates 105814175 [TRAV].
  105817268 [MHC1] group (105817268 [MHC1], 105817288 [MHC1], 105817290 [MHC1], 105817294 [MHC1], 105817846 [MHC1], 105817910 [MHC1]) activates 105814175 [TRAV].
  FASLG activates FAS.

Genes
  CD80 (105806381): T-lymphocyte activation antigen CD80 [K05412]
  CD86 (105806444): T-lymphocyte activation antigen CD86 [K05413]
  HSPD1 (105808089): 60 kDa heat shock protein, mitochondrial [K04077; EC 5.6.1.7]
  IFNG (105808396): interferon gamma [K04687]
  PTPRN (105808792): receptor-type tyrosine-protein phosphatase-like N isoform X1 [K07817; EC 3.1.3.48]
  IL12A (105809128): interleukin-12 subunit alpha [K05406]
  105810148: HLA class II histocompatibility antigen, DQ alpha 2 chain-like [K06752]
  IL12B (105810764): interleukin-12 subunit beta [K05425]
  GZMB (105812752): granzyme B [K01353; EC 3.4.21.79]
  ICA1 (105812916): islet cell autoantigen 1 [K19863]
  105814175: T cell receptor alpha chain V region [K10784]
  IL2 (105815260): interleukin-2 [K05429]
  GAD1 (105815588): glutamate decarboxylase 1 isoform X1 [K01580; EC 4.1.1.15]
  INS (105816531): insulin [K04526]
  105817268: patr class I histocompatibility antigen, A-108 alpha chain-like [K06751]
  105817288: HLA class I histocompatibility antigen, B-14 alpha chain-like isoform X1 [K06751]
  105817290: patr class I histocompatibility antigen, A-126 alpha chain-like isoform X1 [K06751]
  105817294: HLA class I histocompatibility antigen, B-41 alpha chain-like [K06751]
  105817835: HLA class II histocompatibility antigen, DRB1-4 beta chain-like [K06752]
  105817846: HLA class I histocompatibility antigen, B-8 alpha chain-like [K06751]
  TNF (105817905): tumor necrosis factor isoform X1 [K03156]
  LTA (105817906): lymphotoxin-alpha [K05468]
  105817910: HLA class I histocompatibility antigen, B-46 alpha chain-like [K06751]
  105817913: mamu class II histocompatibility antigen, DR alpha chain [K06752]
  GAD2 (105818759): glutamate decarboxylase 2 [K01580; EC 4.1.1.15]
  CD28 (105819099): T-cell-specific surface glycoprotein CD28 isoform X1 [K06470]
  IL1A (105820319): interleukin-1 alpha [K04383]
  IL1B (105820326): interleukin-1 beta [K04519]
  CPE (105820514): carboxypeptidase E [K01294; EC 3.4.17.10]
  FASLG (105821114): tumor necrosis factor ligand superfamily member 6 isoform X1 [K04389]
  PTPRN2 (105821399): receptor-type tyrosine-protein phosphatase N2 [K07817; EC 3.1.3.48]
  PRF1 (105821806): perforin-1 [K07818]
  FAS (105822691): tumor necrosis factor receptor superfamily member 6 [K04390]
  105824372: H-2 class II histocompatibility antigen, I-E beta chain-like [K06752]
  105824381: HLA class II histocompatibility antigen, DO beta chain [K06752]
  105824383: HLA class II histocompatibility antigen, DQ beta 1 chain-like [K06752]
  105824384: HLA class II histocompatibility antigen, DP beta 1 chain-like [K06752]
  105824385: HLA class II histocompatibility antigen, DP alpha 1 chain [K06752]
  105824386: HLA class II histocompatibility antigen, DM alpha chain [K06752]
  105824388: HLA class II histocompatibility antigen, DM beta chain [K06752]
  105824389: HLA class II histocompatibility antigen, DO alpha chain [K06752]

Compounds on the reference map, across all species
Hydrogen peroxide; Nitric oxide; Superoxide

Diseases
  Type 1 diabetes mellitus (H00408)

Related pathways
  Apoptosis; T cell receptor signaling pathway
